MapMan bin: Cellular respiration > tricarboxylic acid cycle > succinate dehydrogenase complex > assembly > assembly factor (SDHAF4)
Species: Zoysia japonica ssp. nagirizaki
Database: MapMan bin assignment (PLAZA 5.0)
Identifier: 2.3.6.2.2
Parent bin: Cellular respiration > tricarboxylic acid cycle > succinate dehydrogenase complex > assembly

Genes assigned to this bin (2):
- Zjn_sc00049.1.g01020.1.am.mk
- Zjn_sc00067.1.g03480.1.am.mk
